Galactose metabolism in unclassified Roseburia (metagenomic species pangenome msp_1120)
Subsystem of Gut microbiome atlas model msp_1120, a genome-scale metabolic model of unclassified Roseburia (metagenomic species pangenome msp_1120). It holds 19 reactions.
The model file names no subsystems; reactions are grouped by the subsystem or pathway that their identifiers have in BiGG, VMH, KEGG or MetaCyc, so a group may be only a fragment of its pathway.

1. UDPglucose 4-epimerase (rxn00214), EC 5.1.3.2
   UDP-glucose ⇌ UDP-galactose  (cytosol)

2. UDP-D-galactopyranose furanomutase (rxn00358), EC 5.4.99.9
   UDP-galactose ⇌ UDP-D-galacto-1,4-furanose  (cytosol)

3. UDPglucose:alpha-D-galactose-1-phosphate uridylyltransferase (rxn00701), EC 2.7.7.12
   UDP-glucose + D-Galactose 1-phosphate ⇌ UDP-galactose + Glucose-1-phosphate  (cytosol)

4. Galactosylglycerol galactohydrolase (rxn00819), EC 3.2.1.22
   H2O + Galactosylglycerol → Glycerol + Galactose  (cytosol)

5. ATP:D-galactose 1-phosphotransferase (rxn00808), EC 2.7.1.6
   ATP + Galactose → ADP + D-Galactose 1-phosphate  (cytosol)

6. 1-alpha-D-Galactosyl-myo-inositol galactohydrolase (rxn00890), EC 3.2.1.22
   H2O + Galactinol → Galactose + L-Inositol  (cytosol)

7. Epimelibiose galactohydrolase (rxn00977), EC 3.2.1.22
   H2O + Epimelibiose → Galactose + D-Mannose  (cytosol)

8. Melibiitol galactohydrolase (rxn02093), EC 3.2.1.22
   H2O + Melibiitol → Galactose + Sorbitol  (cytosol)

9. ATP:D-tagatose-6-phosphate 1-phosphotransferase (rxn02314), EC 2.7.1.11, 2.7.1.144, 2.7.1.145, 2.7.1.56
   ATP + D-Tagatose 6-phosphate → ADP + D-Tagatose 1,6-biphosphate  (cytosol)

10. ITP:D-Tagatose 6-phosphate 1-phosphotransferase (rxn02317), EC 2.7.1.11
   ITP + D-Tagatose 6-phosphate ⇌ IDP + D-Tagatose 1,6-biphosphate  (cytosol)

11. CTP:D-Tagatose 6-phosphate 1-phosphotransferase (rxn02315), EC 2.7.1.11
   CTP + D-Tagatose 6-phosphate → CDP + D-Tagatose 1,6-biphosphate  (cytosol)

12. UTP:D-Tagatose 6-phosphate 1-phosphotransferase (rxn02316), EC 2.7.1.11
   UTP + D-Tagatose 6-phosphate → UDP + D-Tagatose 1,6-biphosphate  (cytosol)

13. a-galactosidase (stachyose) (rxn02596), EC 3.2.1.22
   H2O + Stachyose → Galactose + Melitose  (cytosol)

14. Raffinose galactohydrolase (rxn00818), EC 3.2.1.22
   H2O + Melitose → Sucrose + Galactose  (cytosol)

15. alpha-D-Glucoside glucohydrolase (rxn00575), EC 3.2.1.20, 3.2.1.26, 3.2.1.48
   H2O + Sucrose → D-Glucose + D-Fructose  (cytosol)

16. Raffinose fructohydrolase (rxn01737), EC 3.2.1.26
   H2O + Melitose → D-Fructose + Melibiose  (cytosol)

17. alpha-D-Glucoside glucohydrolase (rxn00817), EC 3.2.1.20, 3.2.1.22
   H2O + Melibiose → D-Glucose + Galactose  (cytosol)

18. Stachyose fructohydrolase (rxn02597), EC 3.2.1.26
   H2O + Stachyose → D-Fructose + Manninotriose  (cytosol)

19. rxn03838, EC 3.2.1.22
   H2O + Manninotriose → Galactose + Melibiose  (cytosol)